Cell wall organisation > hemicellulose > xylan > modification and degradation > endo-beta-1,4-xylanase
Setaria italica, MapMan bin assignment (PLAZA 5.0)

Identifier: 21.2.2.2.4
Parent bin: Cell wall organisation > hemicellulose > xylan > modification and degradation

Genes assigned to this bin (6):
Seita.2G125200, Seita.3G262600, Seita.5G092000, Seita.5G092200, Seita.9G142600, Seita.9G286500
